L-valine biosynthesis in Spirosoma rhododendri

Class: Amino-acid biosynthesis. Proteins placed by automatic annotation (unreviewed entries).

Sub-pathway: L-valine from pyruvate
Step 1 of 4: acetolactate synthase (EC 2.2.1.6). Genes: ilvB (HH216_06045, A0A7L5DI44), ilvN (HH216_06040, A0A7L5DIX9)
  2 pyruvate + H(+) = (2S)-2-acetolactate + CO2 [RHEA:25249]
Step 3 of 4: dihydroxy-acid dehydratase (EC 4.2.1.9). Genes: ilvD (HH216_06060, A0A7L5DI58)
  (2R,3R)-2,3-dihydroxy-3-methylpentanoate = (S)-3-methyl-2-oxopentanoate + H2O [RHEA:27694]
  (2R)-2,3-dihydroxy-3-methylbutanoate = 3-methyl-2-oxobutanoate + H2O [RHEA:24809]
Step 4 of 4: branched-chain-amino-acid transaminase (EC 2.6.1.42). Genes: HH216_11600 (A0A7L5DKL5)
  L-leucine + 2-oxoglutarate = 4-methyl-2-oxopentanoate + L-glutamate [RHEA:18321]
  L-valine + 2-oxoglutarate = 3-methyl-2-oxobutanoate + L-glutamate [RHEA:24813]
  L-isoleucine + 2-oxoglutarate = (S)-3-methyl-2-oxopentanoate + L-glutamate [RHEA:24801]
